Organism: Zea mays
Source: MapMan bin assignment (PLAZA 5.0)

Genes assigned to this bin (1):
- LOC100502331 (autophagy protein 9)

MapMan bin: Protein homeostasis > autophagy > phagophore expansion > membrane shuttling > ATG9-2-18 membrane-recruiting complex > component ATG9
Identifier: 19.3.3.5.1.1
Parent bin: Protein homeostasis > autophagy > phagophore expansion > membrane shuttling > ATG9-2-18 membrane-recruiting complex
